Organism: Furfurilactobacillus rossiae DSM 15814. Proteins placed by automatic annotation (unreviewed entries).

Other members. Genes: lspA (FD35_GL000274, A0A0R1RJJ7)

Pathway: lipoprotein biosynthesis (signal peptide cleavage) (protein modification) in Furfurilactobacillus rossiae DSM 15814.
